map04900 - Pochonia chlamydosporia
KEGG pathway pchm04900
Organism: Pochonia chlamydosporia (Eukaryotes > Fungi > Ascomycetes > Sordariomycetes)
Genes are placed on KEGG's reference pathway by orthology. The organism may not use every step.
Only part of this genome's gene assignments is listed here.

[Genes]
VFPPC_08549: triglyceride lipase-cholesterol esterase [K01052; EC 3.1.1.13]
VFPPC_04546: alpha/beta hydrolase [K01054; EC 3.1.1.23]
VFPPC_06318: GTP cyclohydrolase 1 [K01495; EC 3.5.4.16]
VFPPC_03605: aromatic-L-amino-acid decarboxylase [K01593; EC 4.1.1.28, 4.1.1.105]
VFPPC_05766: glycogen synthase kinase-3 beta [K03083; EC 2.7.11.26]
VFPPC_05285: heat shock protein [K03283]
VFPPC_08362: heat shock protein [K03283]
VFPPC_07934: heat shock protein 82 [K04079]
VFPPC_08164: mitogen-activated protein kinase [K04371; EC 2.7.11.24]
VFPPC_08263: guanine nucleotide-binding protein beta subunit [K04536]
VFPPC_04370: guanine nucleotide-binding protein alpha subunit [K04630]
VFPPC_14512: guanine nucleotide-binding protein alpha-3 subunit [K04630]
VFPPC_17093: guanine nucleotide-binding protein alpha-3 subunit [K04630]
VFPPC_08823: histone deacetylase RPD3 [K06067; EC 3.5.1.98]
VFPPC_01262: phosphatidylinositol 3-kinase tor2 [K07203; EC 2.7.11.1]
VFPPC_01610: tubulin beta-1 chain [K07375]
VFPPC_13452: tubulin beta-1 chain [K07375]
